Organism: Secale cereale

Inferred computationally, by protein orthology, from the curated rice pathway; names of forms and residue numbers follow that pathway's proteins.

Steps, following the curated links (steps without a link are placed after those that make their inputs):

(1) Glycine hydroxymethyltransferase II
5,10-methylene-THF + Gly + H2O => L-Ser + THF
Location: cytosol
Where:
  5,10-methylene-THF = (6R)-5,10-methylenetetrahydrofolic acid
  Gly = glycine zwitterion
  L-Ser = L-serine zwitterion
  THF = (6S)-5,6,7,8-tetrahydrofolate(2-)
Follows, from another pathway: dihydrofolate reductase

(2) Formate--tetrahydrofolate ligase
THF + ATP + HCOOH => ADP + Pi + 10-formyl-THF
Location: cytosol
Enzyme or catalyst: SECCE5Rv1G0330320, formate-tetrahydrofolate ligase activity (EC 6.3.4.3)
Where:
  HCOOH = formate
  10-formyl-THF = 10-formyltetrahydrofolate(2-)
Follows, from another pathway: Glycine hydroxymethyltransferase
Followed by: step 3

(3) an N10-formyl-tetrahydrofolate+L-glutamate+ATP->an N10-formyl-tetrahydrofolate+ADP+phosphate
an N10-formyl-tetrahydrofolate + L-Glu + ATP => an N10-formyl-tetrahydrofolate + ADP + Pi
Location: cytosol
Enzyme or catalyst: tetrahydrofolate synthase, tetrahydrofolylpolyglutamate synthase activity (EC 6.3.2.17)
Where:
  L-Glu = L-glutamate(1-)
  tetrahydrofolate synthase = any of SECCE1Rv1G0027270, SECCE5Rv1G0376100, SECCE1Rv1G0031650

(4) folylpolyglutamate synthetase
ATP + a tetrahydrofolate polyglutamate + L-Glu => ADP + Pi + a tetrahydrofolate polyglutamate
Location: cytosol
Enzyme or catalyst: tetrahydrofolate synthase, tetrahydrofolylpolyglutamate synthase activity (EC 6.3.2.17)
Follows, from another pathway: Glycine hydroxymethyltransferase; dihydrofolate reductase

(5) a 5,10-methylene-tetrahydrofolate+L-glutamate+ATP->a 5,10-methylene-tetrahydrofolate+phosphate+ADP
5,10-methylenetetrahydrofolate(2-) + L-Glu + ATP => 5,10-methylenetetrahydrofolate(2-) + Pi + ADP
Location: cytosol
Enzyme or catalyst: tetrahydrofolate synthase, tetrahydrofolylpolyglutamate synthase activity (EC 6.3.2.17)
Where:
  5,10-methylenetetrahydrofolate(2-) = (6R)-5,10-methylenetetrahydrofolate(2-)
Follows, from another pathway: Glycine hydroxymethyltransferase

Participating genes (4): SECCE1Rv1G0027270, SECCE1Rv1G0031650, SECCE5Rv1G0330320, SECCE5Rv1G0376100

Name of the pathway: Folate polyglutamylation I
Plant Reactome R-SCR-1119617; GO: tetrahydrofolylpolyglutamate biosynthetic process (GO:0046901)

Part of: Cofactor biosyntheses